Organism: Mucilaginibacter celer. Proteins placed by automatic annotation (unreviewed entries).

Other members. Genes: efp (HYN43_024360, A0A494W4G6)

Pathway: polypeptide chain elongation (protein biosynthesis) in Mucilaginibacter celer.
